Organism: Absidia repens. Proteins placed by automatic annotation (unreviewed entries).

Sub-pathway: L-cysteine from L-homocysteine and L-serine
Step 1 of 2: cystathionine beta-synthase (EC 4.2.1.22). Genes: BCR42DRAFT_377284 (A0A1X2ICK2), BCR42DRAFT_370634 (A0A1X2IR48)
  L-homocysteine + L-serine = L,L-cystathionine + H2O [RHEA:10112]

Pathway: L-cysteine biosynthesis (amino-acid biosynthesis) in Absidia repens.
